Organism: Anser brachyrhynchus. Proteins placed by automatic annotation (unreviewed entries).

Sub-pathway: lanosterol from farnesyl diphosphate
Step 1 of 3: squalene synthase (EC 2.5.1.21). Genes: ENSABRG00000022980.1 (A0A8B9D3X4)
  2 (2E,6E)-farnesyl diphosphate + NADPH + H(+) = squalene + 2 diphosphate + NADP(+) [RHEA:32295]
  2 (2E,6E)-farnesyl diphosphate + NADH + H(+) = squalene + 2 diphosphate + NAD(+) [RHEA:32299]
  presqualene diphosphate + NADH + H(+) = squalene + diphosphate + NAD(+) [RHEA:22228]
  2 (2E,6E)-farnesyl diphosphate = presqualene diphosphate + diphosphate [RHEA:22672]
  presqualene diphosphate + NADPH + H(+) = squalene + diphosphate + NADP(+) [RHEA:22232]
Step 1 of 3: squalene synthase (EC 2.5.1.21). Genes: ENSABRG00000022980.1 (A0A8B9IDI2)
  2 (2E,6E)-farnesyl diphosphate + NADH + H(+) = squalene + 2 diphosphate + NAD(+) [RHEA:32299]
  2 (2E,6E)-farnesyl diphosphate + NADPH + H(+) = squalene + 2 diphosphate + NADP(+) [RHEA:32295]
  presqualene diphosphate + NADH + H(+) = squalene + diphosphate + NAD(+) [RHEA:22228]
  presqualene diphosphate + NADPH + H(+) = squalene + diphosphate + NADP(+) [RHEA:22232]
  2 (2E,6E)-farnesyl diphosphate = presqualene diphosphate + diphosphate [RHEA:22672]
Step 1 of 3: squalene synthase (EC 2.5.1.21). Genes: ENSABRG00000003601.1 (A0A8B9BGX2)
  2 (2E,6E)-farnesyl diphosphate + NADH + H(+) = squalene + 2 diphosphate + NAD(+) [RHEA:32299]
  2 (2E,6E)-farnesyl diphosphate + NADPH + H(+) = squalene + 2 diphosphate + NADP(+) [RHEA:32295]
  presqualene diphosphate + NADPH + H(+) = squalene + diphosphate + NADP(+) [RHEA:22232]
  2 (2E,6E)-farnesyl diphosphate = presqualene diphosphate + diphosphate [RHEA:22672]
  presqualene diphosphate + NADH + H(+) = squalene + diphosphate + NAD(+) [RHEA:22228]
Step 2 of 3: squalene monooxygenase (EC 1.14.14.17). Genes: SQLE (A0A8B9BWN3)
  squalene + reduced [NADPH--hemoprotein reductase] + O2 = (S)-2,3-epoxysqualene + oxidized [NADPH--hemoprotein reductase] + H2O + H(+) [RHEA:25282]

Pathway: lanosterol biosynthesis (terpene metabolism) in Anser brachyrhynchus.
